Organism: Zoysia japonica ssp. nagirizaki
Source: MapMan bin assignment (PLAZA 5.0)

Genes assigned to this bin (1):
- Zjn_sc00018.1.g05640.1.am.mk

MapMan bin: Lipid metabolism > glycerolipid biosynthesis > phosphatidylethanolamine > mitochondrial phosphatidylserine decarboxylation pathway > phosphatidylserine-transfer-dependent route > UPS2-Mdm35 phospholipid transfer complex > component Mdm35
Identifier: 5.2.4.3.1.1.2
Parent bin: Lipid metabolism > glycerolipid biosynthesis > phosphatidylethanolamine > mitochondrial phosphatidylserine decarboxylation pathway > phosphatidylserine-transfer-dependent route > UPS2-Mdm35 phospholipid transfer complex
